Aliivibrio_sp__A10_bc56__testmultiplegenomes_RAST_fbamodel_SEED_model (TheMEMOLab/SalmonMicrobialGenomeAtlas_SMGA): Fatty acid elongation
Organism: Aliivibrio sp.
19 reactions and 7 genes.
The model file names no subsystems; reactions are grouped by the subsystem or pathway that their identifiers have in BiGG, VMH, KEGG or MetaCyc, so a group may be only a fragment of its pathway.

reaction | equation | compartment | EC | gene rule | PMID
rxn06777_c0: (S)-3-Hydroxytetradecanoyl-CoA:NAD+ oxidoreductase | NAD + (S)-3-Hydroxytetradecanoyl-CoA <-> NADH + H+ + 3-Oxotetradecanoyl-CoA | cytosol_0 | 1.1.1.211, 1.1.1.35 | Aliivibrio_sp._A10_bc56__testmultiplegenomes.RAST.CDS.3809 | -
rxn06510_c0: Lauroyl-CoA:acetyl-CoA C-acyltransferase | Acetyl-CoA + Lauroyl-CoA <-> CoA + 3-Oxotetradecanoyl-CoA | cytosol_0 | 2.3.1.16 | (Aliivibrio_sp._A10_bc56__testmultiplegenomes.RAST.CDS.1095 or Aliivibrio_sp._A10_bc56__testmultiplegenomes.RAST.CDS.303) or (Aliivibrio_sp._A10_bc56__testmultiplegenomes.RAST.CDS.303 or Aliivibrio_sp._A10_bc56__testmultiplegenomes.RAST.CDS.1095) | -
rxn03240_c0: (S)-3-Hydroxyhexadecanoyl-CoA hydro-lyase | (S)-3-Hydroxyhexadecanoyl-CoA <-> H2O + (2E)-Hexadecenoyl-CoA | cytosol_0 | 4.2.1.17, 4.2.1.74 | Aliivibrio_sp._A10_bc56__testmultiplegenomes.RAST.CDS.302 or Aliivibrio_sp._A10_bc56__testmultiplegenomes.RAST.CDS.158 or Aliivibrio_sp._A10_bc56__testmultiplegenomes.RAST.CDS.1096 | -
rxn03249_c0: (S)-Hydroxyhexanoyl-CoA:NAD+ oxidoreductase | NAD + (S)-Hydroxyhexanoyl-CoA <-> NADH + H+ + 3-Oxohexanoyl-CoA | cytosol_0 | 1.1.1.211, 1.1.1.35 | (Aliivibrio_sp._A10_bc56__testmultiplegenomes.RAST.CDS.302 or Aliivibrio_sp._A10_bc56__testmultiplegenomes.RAST.CDS.1096) or Aliivibrio_sp._A10_bc56__testmultiplegenomes.RAST.CDS.3809 | -
rxn00874_c0: butanoyl CoA acetyl CoA C butanoyltransferase | Acetyl-CoA + Butyryl-CoA <-> CoA + 3-Oxohexanoyl-CoA | cytosol_0 | 2.3.1.16, 2.3.1.9 | Aliivibrio_sp._A10_bc56__testmultiplegenomes.RAST.CDS.1095 or Aliivibrio_sp._A10_bc56__testmultiplegenomes.RAST.CDS.303 | -
rxn03250_c0: (S)-Hydroxyhexanoyl-CoA hydro-lyase | (S)-Hydroxyhexanoyl-CoA <-> H2O + (2E)-Hexenoyl-CoA | cytosol_0 | 4.2.1.-, 4.2.1.17, 4.2.1.74 | Aliivibrio_sp._A10_bc56__testmultiplegenomes.RAST.CDS.1096 or Aliivibrio_sp._A10_bc56__testmultiplegenomes.RAST.CDS.302 or Aliivibrio_sp._A10_bc56__testmultiplegenomes.RAST.CDS.158 | -
rxn03239_c0: (S)-3-Hydroxyhexadecanoyl-CoA:NAD+ oxidoreductase | NAD + (S)-3-Hydroxyhexadecanoyl-CoA <-> NADH + H+ + 3-Oxopalmitoyl-CoA | cytosol_0 | 1.1.1.211, 1.1.1.35 | Aliivibrio_sp._A10_bc56__testmultiplegenomes.RAST.CDS.3809 | -
rxn02804_c0: myristoyl-CoA:acetylCoA C-myristoyltransferase | Acetyl-CoA + Myristoyl-CoA <-> CoA + 3-Oxopalmitoyl-CoA | cytosol_0 | 2.3.1.155, 2.3.1.16 | Aliivibrio_sp._A10_bc56__testmultiplegenomes.RAST.CDS.303 or Aliivibrio_sp._A10_bc56__testmultiplegenomes.RAST.CDS.1095 | -
rxn03248_c0: Hexanoyl-CoA:acetyl-CoA C-acyltransferase | Acetyl-CoA + Hexanoyl-CoA <-> CoA + 3-Oxooctanoyl-CoA | cytosol_0 | 2.3.1.16 | Aliivibrio_sp._A10_bc56__testmultiplegenomes.RAST.CDS.303 or Aliivibrio_sp._A10_bc56__testmultiplegenomes.RAST.CDS.1095 | -
rxn03246_c0: (S)-Hydroxyoctanoyl-CoA:NAD+ oxidoreductase | NAD + (S)-Hydroxyoctanoyl-CoA <-> NADH + H+ + 3-Oxooctanoyl-CoA | cytosol_0 | 1.1.1.211, 1.1.1.35 | Aliivibrio_sp._A10_bc56__testmultiplegenomes.RAST.CDS.3809 | -
rxn03245_c0: (S)-Hydroxydecanoyl-CoA hydro-lyase | (S)-Hydroxydecanoyl-CoA <-> H2O + (2E)-Decenoyl-CoA | cytosol_0 | 4.2.1.17, 4.2.1.74 | Aliivibrio_sp._A10_bc56__testmultiplegenomes.RAST.CDS.1096 or Aliivibrio_sp._A10_bc56__testmultiplegenomes.RAST.CDS.158 or Aliivibrio_sp._A10_bc56__testmultiplegenomes.RAST.CDS.302 | -
rxn02911_c0: (S)-3-Hydroxydodecanoyl-CoA hydro-lyase | (S)-3-Hydroxydodecanoyl-CoA <-> H2O + (2E)-Dodecenoyl-CoA | cytosol_0 | 4.2.1.17, 4.2.1.74 | Aliivibrio_sp._A10_bc56__testmultiplegenomes.RAST.CDS.1096 or Aliivibrio_sp._A10_bc56__testmultiplegenomes.RAST.CDS.158 or Aliivibrio_sp._A10_bc56__testmultiplegenomes.RAST.CDS.302 | -
rxn03244_c0: (S)-Hydroxydecanoyl-CoA:NAD+ oxidoreductase | NAD + (S)-Hydroxydecanoyl-CoA <-> NADH + H+ + 3-Oxodecanoyl-CoA | cytosol_0 | 1.1.1.211, 1.1.1.35 | Aliivibrio_sp._A10_bc56__testmultiplegenomes.RAST.CDS.3809 | -
rxn02680_c0: Octanoyl-CoA:acetyl-CoA C-acyltransferase | Acetyl-CoA + Octanoyl-CoA <-> CoA + 3-Oxodecanoyl-CoA | cytosol_0 | 2.3.1.16 | (Aliivibrio_sp._A10_bc56__testmultiplegenomes.RAST.CDS.1095 or Aliivibrio_sp._A10_bc56__testmultiplegenomes.RAST.CDS.303) or (Aliivibrio_sp._A10_bc56__testmultiplegenomes.RAST.CDS.303 or Aliivibrio_sp._A10_bc56__testmultiplegenomes.RAST.CDS.1095) | -
rxn03247_c0: (S)-Hydroxyoctanoyl-CoA hydro-lyase | (S)-Hydroxyoctanoyl-CoA <-> H2O + (2E)-Octenoyl-CoA | cytosol_0 | 4.2.1.17, 4.2.1.74 | Aliivibrio_sp._A10_bc56__testmultiplegenomes.RAST.CDS.158 or Aliivibrio_sp._A10_bc56__testmultiplegenomes.RAST.CDS.302 or Aliivibrio_sp._A10_bc56__testmultiplegenomes.RAST.CDS.1096 | -
rxn03243_c0: Decanoyl-CoA:acetyl-CoA C-acyltransferase | Acetyl-CoA + Decanoyl-CoA <-> CoA + 3-Oxododecanoyl-CoA | cytosol_0 | 2.3.1.16 | (Aliivibrio_sp._A10_bc56__testmultiplegenomes.RAST.CDS.303 or Aliivibrio_sp._A10_bc56__testmultiplegenomes.RAST.CDS.1095) or (Aliivibrio_sp._A10_bc56__testmultiplegenomes.RAST.CDS.303 or Aliivibrio_sp._A10_bc56__testmultiplegenomes.RAST.CDS.1095) | -
rxn03242_c0: (S)-3-Hydroxydodecanoyl-CoA:NAD+ oxidoreductase | NAD + (S)-3-Hydroxydodecanoyl-CoA <-> NADH + H+ + 3-Oxododecanoyl-CoA | cytosol_0 | 1.1.1.211, 1.1.1.35 | Aliivibrio_sp._A10_bc56__testmultiplegenomes.RAST.CDS.3809 | -
rxn00943_c0: Palmitoyl-CoA hydrolase | H2O + Palmitoyl-CoA -> CoA + H+ + Palmitate | cytosol_0 | 3.1.2.2, 3.1.2.22 | Aliivibrio_sp._A10_bc56__testmultiplegenomes.RAST.CDS.60 | -
rxn03241_c0: (S)-3-Hydroxytetradecanoyl-CoA hydro-lyase | (S)-3-Hydroxytetradecanoyl-CoA <-> H2O + (2E)-Tetradecenoyl-CoA | cytosol_0 | 4.2.1.17, 4.2.1.74 | Aliivibrio_sp._A10_bc56__testmultiplegenomes.RAST.CDS.158 or Aliivibrio_sp._A10_bc56__testmultiplegenomes.RAST.CDS.302 or Aliivibrio_sp._A10_bc56__testmultiplegenomes.RAST.CDS.1096 | -